# Nitrogen metabolism - Euwallacea fornicatus (polyphagous shot-hole borer)
KEGG pathway efor00910
Organism: Euwallacea fornicatus (polyphagous shot-hole borer) (Eukaryotes > Animals > Insects > Coleoptera)
Genes are placed on KEGG's reference pathway by orthology. The organism may not use every step.
Only part of this genome's gene assignments is listed here.
Class: Metabolism > Energy metabolism

[Reactions]
Ammonia => L-Glutamine. ATP + L-Glutamate + Ammonia <=> ADP + Orthophosphate + L-Glutamine (R00253, EC 6.3.1.2). Catalysed by glutamine synthetase: Gs2 (136344752).
L-Glutamate <=> Ammonia. L-Glutamate + NAD+ + H2O <=> 2-Oxoglutarate + Ammonia + NADH + H+ (R00243, EC 1.4.1.3). Catalysed by glutamate dehydrogenase (NAD(P)+): Gdh (136345435).
L-Glutamate <=> Ammonia. L-Glutamate + NADP+ + H2O <=> 2-Oxoglutarate + Ammonia + NADPH + H+ (R00248, EC 1.4.1.3). Catalysed by glutamate dehydrogenase (NAD(P)+): Gdh.
L-Glutamine => L-Glutamate. 2 L-Glutamate + NAD+ <=> L-Glutamine + 2-Oxoglutarate + NADH + H+ (R00093, EC 1.4.1.14). Catalysed by glutamate synthase (NADH): 136340759.
CO2 => HCO3-. HCO3- + H+ <=> CO2 + H2O (R10092, EC 4.2.1.1). Catalysed by carbonic anhydrase: 136344411; carbonic anhydrase: CAHbeta (136350924).
